KBase model GCF_000010325.1: Valine, leucine and isoleucine degradation
Organism: Nitratiruptor sp. SB155-2
3 reactions and 1 gene.
The model file names no subsystems; reactions are grouped by the subsystem or pathway that their identifiers have in BiGG, VMH, KEGG or MetaCyc, so a group may be only a fragment of its pathway.

reaction | equation | compartment | EC | gene rule | PMID
rxn01575_c0: L-Isoleucine:2-oxoglutarate aminotransferase | 2-Oxoglutarate + L-Isoleucine <=> L-Glutamate + 3MOP | cytosol | 2.6.1.42 | NIS_RS08215 | -
rxn00903_c0: L-Valine:2-oxoglutarate aminotransferase | 2-Oxoglutarate + L-Valine <=> L-Glutamate + 3-Methyl-2-oxobutanoate | cytosol | 2.6.1.42, 2.6.1.6 | NIS_RS08215 | -
rxn00806_c0: L-Leucine:2-oxoglutarate aminotransferase | 2-Oxoglutarate + L-Leucine <=> L-Glutamate + 4MOP | cytosol | 2.6.1.42, 2.6.1.6, 2.6.1.67 | NIS_RS08215 | -